Nitrotoluene degradation - Corynebacterium geronticis
KEGG pathway cgk00633
Organism: Corynebacterium geronticis (Prokaryotes > Bacteria > Actinomycetota > Corynebacterium)
The steps and any description are KEGG's general ones. This genome's genes are matched to them by orthology.
Class: Metabolism > Xenobiotics biodegradation and metabolism

Reactions
Trinitrotoluene => 4-Hydroxylamino-2,6-dinitrotoluene. Trinitrotoluene + 2 NADPH + 2 H+ <=> 4-Hydroxylamino-2,6-dinitrotoluene + 2 NADP+ + H2O (R08014, EC 1.-.-.-). Catalysed by N-ethylmaleimide reductase: nemA (CGERO_09485).
Trinitrotoluene => 4-Hydroxylamino-2,6-dinitrotoluene. Trinitrotoluene + 2 NADH + 2 H+ <=> 4-Hydroxylamino-2,6-dinitrotoluene + 2 NAD+ + H2O (R08017, EC 1.-.-.-). Catalysed by N-ethylmaleimide reductase: nemA.
Trinitrotoluene => 2-Hydroxylamino-4,6-dinitrotoluene. Trinitrotoluene + 2 NADH + 2 H+ <=> 2-Hydroxylamino-4,6-dinitrotoluene + 2 NAD+ + H2O (R08042, EC 1.-.-.-). Catalysed by N-ethylmaleimide reductase: nemA.
